Urea degradation in Cryptococcus amylolentus CBS 6039

Class: Nitrogen metabolism. Proteins placed by automatic annotation (unreviewed entries).

Sub-pathway: CO(2) and NH(3) from urea (urease route)
Step 1 of 1: urease (EC 3.5.1.5). Genes: L202_02910 (A0A1E3HX59)
  urea + 2 H2O + H(+) = hydrogencarbonate + 2 NH4(+) [RHEA:20557]
